Organism: Colletotrichum fioriniae PJ7. Proteins placed by automatic annotation (unreviewed entries).

Sub-pathway: XMP from IMP
Step 1 of 1: IMP dehydrogenase (EC 1.1.1.205). Genes: CFIO01_12792 (A0A010RGS0)
  IMP + NAD(+) + H2O = XMP + NADH + H(+) [RHEA:11708]

Pathway: XMP biosynthesis via de novo pathway (purine metabolism) in Colletotrichum fioriniae PJ7.
